flavonoid biosynthesis (in equisetum)

Organism: Zea mays CML277
Source: MaizeGDB_E2P2_CML277 E2P2 pathway table (computationally predicted pathway/genome database)

Reactions in order:
1. 3 H+ + (E)-4-coumaroyl-CoA + 3 malonyl-CoA => naringenin chalcone + 3 CO2 + 4 coenzyme A (EC 2.3.1.74; NARINGENIN-CHALCONE-SYNTHASE-RXN)
   enzyme: chalcone synthase, encoded by Zm00024ab046120, Zm00024ab115140, Zm00024ab201300, Zm00024ab201340, Zm00024ab224810
2. naringenin chalcone => (2S)-naringenin (EC 5.5.1.6; APIGNAR-RXN)
   enzyme: chalcone isomerase, encoded by Zm00024ab063310, Zm00024ab109060, Zm00024ab166640, Zm00024ab196300, Zm00024ab215260, Zm00024ab261190, Zm00024ab381710
3. (2S)-naringenin + dioxygen + NADPH => (2S)-eriodictyol + NADP+ + H2O (EC 1.14.14.82; RXN-7652)
   no enzyme is linked to this step in the database
4. (2S)-eriodictyol + dioxygen + 2-oxoglutarate => (+)-taxifolin + CO2 + succinate (EC 1.14.11.9; RXN-7775)
   enzyme: flavanone 3-dioxygenase, encoded by Zm00024ab001720, Zm00024ab022260, Zm00024ab039740, Zm00024ab042130, Zm00024ab052280, Zm00024ab068070, Zm00024ab068080, Zm00024ab068400, Zm00024ab069920, Zm00024ab074050, Zm00024ab131740, Zm00024ab165910, Zm00024ab178800, Zm00024ab204110, Zm00024ab260290, Zm00024ab393830, Zm00024ab442430, Zm00024ab444720
5. (+)-taxifolin + 2-oxoglutarate + dioxygen => quercetin + succinate + CO2 + H2O (EC 1.14.20.6; RXN-527)
   no enzyme is linked to this step in the database
6. H+ + (2S)-eriodictyol + NADPH + dioxygen => (2S)-dihydrotricetin + NADP+ + H2O (EC 1.14.13.88; RXN-7921)
   no enzyme is linked to this step in the database
   follows step 3
7. (2S)-eriodictyol + 2-oxoglutarate + dioxygen => luteolin + succinate + CO2 + H2O (EC 1.14.11.22; RXN-7687)
   no enzyme is linked to this step in the database
   follows step 3
8. (2S)-naringenin + 2-oxoglutarate + dioxygen => (+)-dihydrokaempferol + succinate + CO2 (EC 1.14.11.9; NARINGENIN-3-DIOXYGENASE-RXN)
   enzyme: flavanone 3-dioxygenase, encoded by Zm00024ab001720, Zm00024ab022260, Zm00024ab039740, Zm00024ab042130, Zm00024ab052280, Zm00024ab068070, Zm00024ab068080, Zm00024ab068400, Zm00024ab069920, Zm00024ab074050, Zm00024ab131740, Zm00024ab165910, Zm00024ab178800, Zm00024ab204110, Zm00024ab260290, Zm00024ab393830, Zm00024ab442430, Zm00024ab444720
   follows step 2
9. (+)-dihydrokaempferol + 2-oxoglutarate + dioxygen => kaempferol + succinate + CO2 + H2O + H+ (EC 1.14.11.23; RXN1F-93)
   no enzyme is linked to this step in the database
10. (2S)-naringenin + 2-oxoglutarate + dioxygen => apigenin + succinate + CO2 + H2O + H+ (EC 1.14.11.22; RXN-7686)
   no enzyme is linked to this step in the database
   follows step 2

Genes (30): Zm00024ab046120, Zm00024ab115140, Zm00024ab201300, Zm00024ab201340, Zm00024ab224810, Zm00024ab063310, Zm00024ab109060, Zm00024ab166640, Zm00024ab196300, Zm00024ab215260, Zm00024ab261190, Zm00024ab381710, Zm00024ab001720, Zm00024ab022260, Zm00024ab039740, Zm00024ab042130, Zm00024ab052280, Zm00024ab068070, Zm00024ab068080, Zm00024ab068400, Zm00024ab069920, Zm00024ab074050, Zm00024ab131740, Zm00024ab165910, Zm00024ab178800, Zm00024ab204110, Zm00024ab260290, Zm00024ab393830, Zm00024ab442430, Zm00024ab444720

Identifier: PWY-6787
Pathway class: Flavonoid Biosynthesis
Evidence in the reference record: computational

Summary (from the reference record of this pathway):
Flavonoids are secondary metabolites formed from phenylpropanoid and fatty acid derivatives and have important functions, acting as UV-B protectors [PMID 11724379], attractors of pollinators and seed dispersers, insect feeding attractors, anti-feedants, signal molecules in legume-rhizobium bacteria interactions [PMID 3738520], and fungicides. Flavonoids have also received a lot of attention due to their effect of human health. In some plant species, flavonoids are required for fertility, but this is not the case in Arabidopsis [PMID 8672888]. Biosynthesis is thought to occur in the cytoplasm through enzymes that are associated with the endoplasmatic reticulum membranes [PMID 3321063] where the enzymes form a large, macromolecular complex [PMID 10536025]. The structure of the major flavonoids in Arabidopsis have recently been described [PMID 10514319]. Under greenhouse conditions, only kaempferol glycosides accumulate in Arabidopsis. With higher UV exposure, quercetin metabolites can be detected as well [PMID 10514319]. Most flavonoids accumulate in the vacuole, the cuticular wax and in the cell wall [PMID 10975502]. Flavonoids are secondary metabolites formed from phenylpropanoid and fatty acid derivatives and have important functions, acting as UV-B protectors [PMID 11724379], attractors of pollinators and seed dispersers, insect feeding attractors, anti-feedants, signal molecules in legume-rhizobium bacteria interactions [PMID 3738520], and fungicides. Flavonoids have also received a lot of attention due to their effect of human health. In some plant species, flavonoids are required for fertility, but this is not the case in Arabidopsis [PMID 8672888]. Biosynthesis is thought to occur in the cytoplasm through enzymes that are associated with the endoplasmic reticulum membranes [PMID 3321063] where the enzymes form a large, macromolecular complex [PMID 10536025]. The structure of the major flavonoids in Arabidopsis have recently been described [PMID 10514319]. Under greenhouse conditions, only kaempferol glycosides accumulate in Arabidopsis. With higher UV exposure, quercetin metabolites can be detected as well [PMID 10514319]. Most flavonoids accumulate in the vacuole, the cuticular wax and in the cell wall [PMID 10975502]. Flavonoids constitute a relatively diverse family of aromatic molecules that are derived from Phenylalanine and malonyl-coenzyme A (CoA; via the fatty acidic pathway). [PMID 11402179] There are six major subgroups found in most higher plants: the chalcones, flavones, flavonols, flavandiols, anthocyanins, and condensed tannins (proanthocyanidins); a seventh group, the aurones, are not ubiquitos. Isoflavonoids are found mostly in legumes but also in a small number of non-legume plants and another specialized form of flavonoids, the phlobaphenes (monomers: 3-deoxyanthocyanins), have been detected in only a few species so far. Stilbenes, closely related to flavonoids, are synthesized by yet another group of unrelated species. About this pathway Equisetum arvense L (horsetail) grows in moist areas of temperate regions. The shoot has high levels of silicate and has been traditionally used as a cleansing agent. It is also used for a wide range of medicinal uses as it has a number of secondary metabolites that are bioactive agents[PMID 21301385]. The infertile shoots posses high levels of flavonoids, caffeic esters and complex glucosides. The fertile portion or the sporophyte lacks flavonoids. The equisetum flavonoids were shown to have antioxidant, germination-inhibitory and hepatoprotective effects [PMID 20170379], [PMID 20011829]. The protoflavones; protoapigenin and protogenkwaninare are promising anticarcinogenic agents. This pathway shows the flavonoid biosynthesis in infertile shoots of horsetail. 2-oxoglutarate-dependent dioxygenases convert flavonones, like NAR or eriodictyol, to flavones, dihydroflavonols and flavonols. The expression of flavone synthase I was demonstrated for the first time to occur in a plant taxon outside of Apiaceae [PMID 21353683].
